Molybdopterin biosynthesis in Streptomyces mimosae

Class: Cofactor biosynthesis. Proteins placed by automatic annotation (unreviewed entries).

Member: molybdopterin molybdotransferase (EC 2.10.1.1). Genes: FH607_016575 (A0A5N6A623), FH607_017390 (A0A5N6A8D4)
  adenylyl-molybdopterin + molybdate = Mo-molybdopterin + AMP + H(+) [RHEA:35047]
Member: GTP 3',8-cyclase (EC 4.1.99.22). Genes: moaA (FH607_030150, A0A5N5ZLW7)
  GTP + AH2 + S-adenosyl-L-methionine = (8S)-3',8-cyclo-7,8-dihydroguanosine 5'-triphosphate + 5'-deoxyadenosine + L-methionine + A + H(+) [RHEA:49576]
Member: cyclic pyranopterin monophosphate synthase (EC 4.6.1.17). Genes: moaC (FH607_016570, A0A5N6A8C2)
  (8S)-3',8-cyclo-7,8-dihydroguanosine 5'-triphosphate = cyclic pyranopterin phosphate + diphosphate [RHEA:49580]
Other members. Genes: FH607_016565 (A0A5N6A7L8)
